RNA processing > pre-mRNA splicing > U2-type-intron-specific major spliceosome > U2 small nuclear ribonucleoprotein particle (snRNP) > protein factor (U2B)
Actinidia chinensis, MapMan bin assignment (PLAZA 5.0)

Identifier: 16.2.1.2.2
Parent bin: RNA processing > pre-mRNA splicing > U2-type-intron-specific major spliceosome > U2 small nuclear ribonucleoprotein particle (snRNP)

Genes assigned to this bin (3):
- Actinidia21041
- Actinidia34482
- Actinidia23854
